MapMan bin: Cell division > DNA replication > elongation > DNA-tracking platform > PCNA sliding clamp loader complex > component RFC2
Species: Marchantia polymorpha
Database: MapMan bin assignment (MapMan store resource 538)
Identifier: 13.1.3.4.2.2
Parent bin: Cell division > DNA replication > elongation > DNA-tracking platform > PCNA sliding clamp loader complex

Genes assigned to this bin (1):
- mapoly0016s0108
